Organism: Hordeum vulgare
Source: PlantRegMap
Method: promoter scan with the factor's binding motif, no further support

Genes with the motif in their promoter (2175):
MLOC_70787, MLOC_17300, MLOC_77553, MLOC_44533, MLOC_78508, MLOC_61020, MLOC_73715, MLOC_59257, MLOC_44354, MLOC_50205, MLOC_31807, MLOC_54468, MLOC_58320, MLOC_58351, MLOC_80698, MLOC_44336, MLOC_7056, MLOC_25161, MLOC_20083, MLOC_74318, MLOC_10126, MLOC_55931, MLOC_53728, MLOC_43986, MLOC_71642,
MLOC_10702, MLOC_4730, MLOC_56670, MLOC_18904, MLOC_78804, MLOC_38210, MLOC_36252, MLOC_34939, MLOC_71132, MLOC_53309, MLOC_34889, MLOC_18280, MLOC_20961, MLOC_57517, MLOC_75272, MLOC_64191, MLOC_64999, MLOC_53800, MLOC_65161, MLOC_17883, MLOC_60372, MLOC_289, MLOC_79649, MLOC_68238, MLOC_44053,
MLOC_50671, MLOC_64860, MLOC_43327, MLOC_14345, MLOC_64847, MLOC_54700, MLOC_43104, MLOC_1317, MLOC_65980, MLOC_70897, MLOC_9945, MLOC_75882, MLOC_5324, MLOC_55324, MLOC_68426, MLOC_51723, MLOC_6489, MLOC_5121, MLOC_6913, MLOC_80559, MLOC_43465, MLOC_69004, MLOC_65471, MLOC_22363, MLOC_3499,
MLOC_75225, MLOC_48449, MLOC_70140, MLOC_10207, MLOC_51002, MLOC_67890, MLOC_21438, MLOC_65356, MLOC_72581, MLOC_41732, MLOC_40096, MLOC_44726, MLOC_39473, MLOC_24279, MLOC_54802, MLOC_57578, MLOC_56817, MLOC_4472, MLOC_7661, MLOC_67393, MLOC_71818, MLOC_70022, MLOC_61170, MLOC_73751, MLOC_10137,
MLOC_13572, MLOC_63742, MLOC_32696, MLOC_26313, MLOC_32821, MLOC_81801, MLOC_2356, MLOC_8485, MLOC_60533, MLOC_50847, MLOC_2531, MLOC_63320, MLOC_46989, MLOC_27993, MLOC_7181, MLOC_57243, MLOC_59233, MLOC_67686, MLOC_72726, MLOC_74212, MLOC_11125, MLOC_5943, MLOC_24260, MLOC_36347, MLOC_12202,
MLOC_37580, MLOC_53917, MLOC_57799, MLOC_68489, MLOC_54177, MLOC_51098, MLOC_35934, MLOC_39000, MLOC_66991, MLOC_65297, MLOC_51490, MLOC_37567, MLOC_37150, MLOC_38808, MLOC_65672, MLOC_69163, MLOC_46083, MLOC_14895, MLOC_40346, MLOC_55007, MLOC_61976, MLOC_44490, MLOC_70132, MLOC_41081, MLOC_54742,
MLOC_67187, MLOC_45673, MLOC_17064, MLOC_20306, MLOC_49567, MLOC_63087, MLOC_6793, MLOC_36594, MLOC_58616, MLOC_11918, MLOC_80801, MLOC_13625, MLOC_59749, MLOC_45846, MLOC_54134, MLOC_36505, MLOC_75928, MLOC_42767, MLOC_63142, MLOC_65158, MLOC_53253, MLOC_57411, MLOC_53143, MLOC_76696, MLOC_56359,
MLOC_57623, MLOC_37135, MLOC_44708, MLOC_60037, MLOC_15450, MLOC_7936, MLOC_79081, MLOC_72191, MLOC_11707, MLOC_77313, MLOC_44386, MLOC_57111, MLOC_67650, MLOC_58736, MLOC_74104, MLOC_52278, MLOC_5866, MLOC_66627, MLOC_11606, MLOC_23209, MLOC_69645, MLOC_66646, MLOC_54979, MLOC_51224, MLOC_15021,
MLOC_54306, MLOC_12950, MLOC_52290, MLOC_33388, MLOC_6074, MLOC_15501, MLOC_67865, MLOC_31529, MLOC_34598, MLOC_13368, MLOC_69727, MLOC_74167, MLOC_19687, MLOC_58915, MLOC_80146, MLOC_59887, MLOC_66385, MLOC_64842, MLOC_64229, MLOC_18560, MLOC_67288, MLOC_60647, MLOC_27279, MLOC_51948, MLOC_49166,
MLOC_7353, MLOC_65928, MLOC_69909, MLOC_37013, MLOC_75541, MLOC_20839, MLOC_33910, MLOC_25517, MLOC_5212, MLOC_62605, MLOC_81863, MLOC_15911, MLOC_64512, MLOC_65317, MLOC_18586, MLOC_51954, MLOC_56904, MLOC_25370, MLOC_38560, MLOC_37108, MLOC_69133, MLOC_81645, MLOC_5898, MLOC_57148, MLOC_34004,
MLOC_5319, MLOC_44978, MLOC_6928, MLOC_57653, MLOC_78042, MLOC_46004, MLOC_72735, MLOC_44617, MLOC_68405, MLOC_16818, MLOC_21297, MLOC_67569, MLOC_25978, MLOC_16514, MLOC_62319, MLOC_28234, MLOC_47802, MLOC_11940, MLOC_47634, MLOC_77923, MLOC_52252, MLOC_52457, MLOC_5821, MLOC_12832, MLOC_9864,
MLOC_38270, MLOC_3954, MLOC_61277, MLOC_74266, MLOC_19124, MLOC_13480, MLOC_10905, MLOC_56869, MLOC_33152, MLOC_4116, MLOC_73132, MLOC_39076, MLOC_70980, MLOC_35275, MLOC_5883, MLOC_1163, MLOC_12844, MLOC_76550, MLOC_37696, MLOC_27594, MLOC_70211, MLOC_66391, MLOC_36488, MLOC_11317, MLOC_80871,
MLOC_19822, MLOC_58526, MLOC_37687, MLOC_6464, MLOC_4430, MLOC_65658, MLOC_4361, MLOC_3525, MLOC_53826, MLOC_65382, MLOC_13831, MLOC_70159, MLOC_50830, MLOC_41261, MLOC_68932, MLOC_5069, MLOC_21459, MLOC_39601, MLOC_66327, MLOC_37532, MLOC_54145, MLOC_6141, MLOC_17935, MLOC_10610, MLOC_63917,
MLOC_64146, MLOC_51995, MLOC_54951, MLOC_59652, MLOC_61037, MLOC_21677, MLOC_60931, MLOC_32073, MLOC_55733, MLOC_20012, MLOC_55039, MLOC_77464, MLOC_71613, MLOC_44080, MLOC_55027, MLOC_2328, MLOC_32662, MLOC_53864, MLOC_53060, MLOC_64013, MLOC_64166, MLOC_59533, MLOC_67149, MLOC_60000, MLOC_6095,
MLOC_19293, MLOC_43331, MLOC_48209, MLOC_12997, MLOC_25825, MLOC_70723, MLOC_19040, MLOC_75620, MLOC_9850, MLOC_51913, MLOC_53923, MLOC_6857, MLOC_37295, MLOC_50406, MLOC_76224, MLOC_54128, MLOC_38921, MLOC_59269, MLOC_12796, MLOC_77003, MLOC_6532, MLOC_34862, MLOC_38345, MLOC_67183, MLOC_55435,
MLOC_60634, MLOC_5291, MLOC_70471, MLOC_71615, MLOC_2737, MLOC_65771, MLOC_8598, MLOC_27973, MLOC_53679, MLOC_64171, MLOC_34294, MLOC_37437, MLOC_65073, MLOC_73489, MLOC_54362, MLOC_65478, MLOC_55408, MLOC_60517, MLOC_70673, MLOC_34954, MLOC_72188, MLOC_73711, MLOC_19066, MLOC_36727, MLOC_66482,
MLOC_73415, MLOC_73657, MLOC_22042, MLOC_44971, MLOC_22013, MLOC_33787, MLOC_69732, MLOC_81120, MLOC_81117, MLOC_54908, MLOC_36382, MLOC_76562, MLOC_17012, MLOC_74503, MLOC_79378, MLOC_54626, MLOC_66580, MLOC_69616, MLOC_7655, MLOC_10310, MLOC_76396, MLOC_69992, MLOC_37629, MLOC_36900, MLOC_58453,
MLOC_21553, MLOC_67533, MLOC_75278, MLOC_12720, MLOC_17650, MLOC_32718, MLOC_3617, MLOC_52276, MLOC_60983, MLOC_43439, MLOC_61260, MLOC_7800, MLOC_71922, MLOC_38613, MLOC_15697, MLOC_29211, MLOC_34982, MLOC_53170, MLOC_44214, MLOC_19806, MLOC_78556, MLOC_15082, MLOC_26878, MLOC_45782, MLOC_12194,
MLOC_45727, MLOC_31603, MLOC_80427, MLOC_56037, MLOC_55949, MLOC_71281, MLOC_40038, MLOC_66066, MLOC_18515, MLOC_74973, MLOC_57932, MLOC_24655, MLOC_75001, MLOC_17684, MLOC_11663, MLOC_24342, MLOC_6461, MLOC_21734, MLOC_74122, MLOC_44613, MLOC_66753, MLOC_22004, MLOC_4078, MLOC_61199, MLOC_70579,
MLOC_13656, MLOC_36395, MLOC_4724, MLOC_63447, MLOC_3712, MLOC_43982, MLOC_50878, MLOC_53171, MLOC_37498, MLOC_12307, MLOC_16842, MLOC_5805, MLOC_37761, MLOC_7030, MLOC_1496, MLOC_71650, MLOC_47503, MLOC_17819, MLOC_62506, MLOC_21507, MLOC_57733, MLOC_55160, MLOC_74684, MLOC_64170, MLOC_356,
MLOC_23368, MLOC_28892, MLOC_67573, MLOC_76661, MLOC_45419, MLOC_80857, MLOC_42539, MLOC_38898, MLOC_52907, MLOC_5389, MLOC_66152, MLOC_36403, MLOC_79866, MLOC_59820, MLOC_20442, MLOC_65794, MLOC_12602, MLOC_38567, MLOC_58027, MLOC_16821, MLOC_39356, MLOC_52965, MLOC_79354, MLOC_52632, MLOC_56169,
MLOC_70032, MLOC_39638, MLOC_36618, MLOC_56633, MLOC_56336, MLOC_42499, MLOC_21009, MLOC_58921, MLOC_62710, MLOC_55612, MLOC_76454, MLOC_31941, MLOC_81889, MLOC_54507, MLOC_12432, MLOC_19302, MLOC_68799, MLOC_13307, MLOC_44563, MLOC_74711, MLOC_16007, MLOC_80997, MLOC_64087, MLOC_38205, MLOC_46295,
MLOC_53352, MLOC_7012, MLOC_69165, MLOC_53070, MLOC_39586, MLOC_81444, MLOC_55926, MLOC_18212, MLOC_10481, MLOC_25060, MLOC_7105, MLOC_46407, MLOC_63808, MLOC_47475, MLOC_68747, MLOC_63893, MLOC_23109, MLOC_15316, MLOC_44980, MLOC_5316, MLOC_50488, MLOC_80933, MLOC_13576, MLOC_49593, MLOC_56629,
MLOC_54942, MLOC_9890, MLOC_56078, MLOC_60173, MLOC_34020, MLOC_80065, MLOC_69029, MLOC_77511, MLOC_26106, MLOC_77470, MLOC_15161, MLOC_71195, MLOC_77499, MLOC_37765, MLOC_65156, MLOC_50786, MLOC_65683, MLOC_22315, MLOC_65598, MLOC_54166, MLOC_20462, MLOC_5614, MLOC_11043, MLOC_3087, MLOC_77700,
MLOC_14671, MLOC_78222, MLOC_2856, MLOC_68601, MLOC_65480, MLOC_40035, MLOC_76536, MLOC_21205, MLOC_36880, MLOC_68803, MLOC_4403, MLOC_56999, MLOC_64370, MLOC_76035, MLOC_32710, MLOC_30974, MLOC_16719, MLOC_67302, MLOC_9787, MLOC_15858, MLOC_69748, MLOC_22078, MLOC_76797, MLOC_68105, MLOC_3720,
MLOC_61224, MLOC_33499, MLOC_76778, MLOC_59902, MLOC_18403, MLOC_27154, MLOC_16437, MLOC_52374, MLOC_73507, MLOC_43263, MLOC_53544, MLOC_7632, MLOC_41589, MLOC_54912, MLOC_55875, MLOC_50376, MLOC_6620, MLOC_76402, MLOC_43830, MLOC_22773, MLOC_6311, MLOC_72439, MLOC_39179, MLOC_54493, MLOC_67613,
MLOC_15333, MLOC_51487, MLOC_78769, MLOC_5567, MLOC_44370, MLOC_32835, MLOC_13196, MLOC_14161, MLOC_53950, MLOC_75925, MLOC_59785, MLOC_66307, MLOC_67482, MLOC_14209, MLOC_55987, MLOC_17211, MLOC_45353, MLOC_34919, MLOC_34795, MLOC_64932, MLOC_33896, MLOC_4469, MLOC_59468, MLOC_68697, MLOC_78774,
MLOC_58115, MLOC_76752, MLOC_2612, MLOC_74917, MLOC_61804, MLOC_815, MLOC_62861, MLOC_42956, MLOC_53965, MLOC_73288, MLOC_63505, MLOC_22410, MLOC_72185, MLOC_67289, MLOC_18865, MLOC_62211, MLOC_81866, MLOC_69179, MLOC_61321, MLOC_74477, MLOC_37030, MLOC_41703, MLOC_62482, MLOC_11804, MLOC_63196,
MLOC_7606, MLOC_6762, MLOC_48423, MLOC_37551, MLOC_10167, MLOC_65251, MLOC_31696, MLOC_36621, MLOC_1509, MLOC_55351, MLOC_72623, MLOC_28195, MLOC_75995, MLOC_8435, MLOC_52532, MLOC_15369, MLOC_17022, MLOC_20537, MLOC_4029, MLOC_18399, MLOC_34483, MLOC_34453, MLOC_70900, MLOC_5218, MLOC_16246,
MLOC_11779, MLOC_55909, MLOC_62908, MLOC_23836, MLOC_15152, MLOC_10437, MLOC_51981, MLOC_65169, MLOC_20286, MLOC_45783, MLOC_52321, MLOC_62514, MLOC_10699, MLOC_59726, MLOC_58610, MLOC_10725, MLOC_73427, MLOC_8595, MLOC_66741, MLOC_54279, MLOC_4400, MLOC_15276, MLOC_18099, MLOC_67467, MLOC_73619,
MLOC_12811, MLOC_69427, MLOC_4303, MLOC_69617, MLOC_64023, MLOC_59318, MLOC_65458, MLOC_16853, MLOC_5782, MLOC_71039, MLOC_14882, MLOC_15836, MLOC_38408, MLOC_62277, MLOC_34621, MLOC_76489, MLOC_34047, MLOC_23809, MLOC_63726, MLOC_69832, MLOC_41196, MLOC_12285, MLOC_69926, MLOC_53271, MLOC_19948,
MLOC_53283, MLOC_63439, MLOC_37559, MLOC_11991, MLOC_23826, MLOC_60893, MLOC_63514, MLOC_64724, MLOC_5540, MLOC_55208, MLOC_69715, MLOC_20326, MLOC_16145, MLOC_2258, MLOC_15340, MLOC_14423, MLOC_38105, MLOC_13927, MLOC_53881, MLOC_43339, MLOC_24252, MLOC_51708, MLOC_10771, MLOC_65456, MLOC_64971,
MLOC_67262, MLOC_68371, MLOC_10168, MLOC_11841, MLOC_69212, MLOC_13930, MLOC_4055, MLOC_6092, MLOC_76406, MLOC_19666, MLOC_49355, MLOC_53961, MLOC_72595, MLOC_37204, MLOC_7773, MLOC_58352, MLOC_9122, MLOC_12630, MLOC_4778, MLOC_62978, MLOC_58895, MLOC_57684, MLOC_13481, MLOC_55416, MLOC_62371,
MLOC_79692, MLOC_67269, MLOC_39971, MLOC_62307, MLOC_34336, MLOC_36840, MLOC_17646, MLOC_35890, MLOC_45405, MLOC_13995, MLOC_60492, MLOC_15713, MLOC_13207, MLOC_15256, MLOC_64636, MLOC_76338, MLOC_60639, MLOC_63812, MLOC_58270, MLOC_56487, MLOC_79171, MLOC_8340, MLOC_52916, MLOC_73188, MLOC_74301,
MLOC_70747, MLOC_36734, MLOC_51815, MLOC_13740, MLOC_80679, MLOC_64819, MLOC_63787, MLOC_73896, MLOC_65636, MLOC_52077, MLOC_52949, MLOC_44675, MLOC_49445, MLOC_67987, MLOC_6337, MLOC_76885, MLOC_73563, MLOC_18441, MLOC_13459, MLOC_63909, MLOC_75658, MLOC_18305, MLOC_78707, MLOC_65534, MLOC_38578,
MLOC_33482, MLOC_18027, MLOC_30072, MLOC_39917, MLOC_65394, MLOC_74785, MLOC_58338, MLOC_65947, MLOC_6153, MLOC_55175, MLOC_53764, MLOC_68732, MLOC_31445, MLOC_73971, MLOC_38231, MLOC_37081, MLOC_55495, MLOC_53533, MLOC_14580, MLOC_42598, MLOC_50842, MLOC_11874, MLOC_51122, MLOC_12963, MLOC_41186,
MLOC_73298, MLOC_79741, MLOC_16422, MLOC_14262, MLOC_51116, MLOC_69871, MLOC_15155, MLOC_36570, MLOC_7419, MLOC_54003, MLOC_81693, MLOC_21622, MLOC_24089, MLOC_75200, MLOC_40020, MLOC_62885, MLOC_33780, MLOC_52075, MLOC_44338, MLOC_72431, MLOC_70936, MLOC_76672, MLOC_17320, MLOC_67225, MLOC_74064,
MLOC_53451, MLOC_66121, MLOC_79411, MLOC_70474, MLOC_70896, MLOC_945, MLOC_66071, MLOC_181, MLOC_81961, MLOC_54103, MLOC_59731, MLOC_63530, MLOC_76739, MLOC_53854, MLOC_53247, MLOC_69262, MLOC_77015, MLOC_22037, MLOC_44166, MLOC_59865, MLOC_10221, MLOC_74810, MLOC_10012, MLOC_51164, MLOC_34332,
MLOC_3237, MLOC_43290, MLOC_55008, MLOC_40906, MLOC_26351, MLOC_11248, MLOC_45552, MLOC_5441, MLOC_17150, MLOC_71556, MLOC_17595, MLOC_52140, MLOC_15718, MLOC_58337, MLOC_60996, MLOC_25595, MLOC_15154, MLOC_43627, MLOC_73166, MLOC_41961, MLOC_31965, MLOC_70520, MLOC_61811, MLOC_54126, MLOC_3886,
MLOC_70201, MLOC_47469, MLOC_79089, MLOC_38507, MLOC_65056, MLOC_5504, MLOC_20336, MLOC_50844, MLOC_77814, MLOC_55155, MLOC_55962, MLOC_6154, MLOC_34651, MLOC_10117, MLOC_4672, MLOC_60863, MLOC_56050, MLOC_70921, MLOC_67763, MLOC_45400, MLOC_5992, MLOC_57966, MLOC_40132, MLOC_68142, MLOC_34594,
MLOC_7058, MLOC_30939, MLOC_68849, MLOC_50968, MLOC_65017, MLOC_31032, MLOC_4276, MLOC_64744, MLOC_61502, MLOC_53485, MLOC_7148, MLOC_37741, MLOC_61870, MLOC_65881, MLOC_10541, MLOC_26759, MLOC_66729, MLOC_37244, MLOC_63595, MLOC_43675, MLOC_36885, MLOC_64500, MLOC_38104, MLOC_556, MLOC_78390,
MLOC_65709, MLOC_11941, MLOC_45093, MLOC_24113, MLOC_36879, MLOC_17847, MLOC_17517, MLOC_51298, MLOC_3994, MLOC_49654, MLOC_22928, MLOC_13785, MLOC_33025, MLOC_67618, MLOC_6725, MLOC_38029, MLOC_326, MLOC_48372, MLOC_30691, MLOC_80153, MLOC_73858, MLOC_9998, MLOC_77771, MLOC_48573, MLOC_20244,
MLOC_11152, MLOC_21036, MLOC_6943, MLOC_10139, MLOC_36977, MLOC_52338, MLOC_30350, MLOC_58748, MLOC_3464, MLOC_16462, MLOC_841, MLOC_75597, MLOC_6145, MLOC_51132, MLOC_66223, MLOC_55748, MLOC_78015, MLOC_5271, MLOC_50980, MLOC_55213, MLOC_66254, MLOC_20113, MLOC_51296, MLOC_34460, MLOC_80690,
MLOC_61357, MLOC_68812, MLOC_78406, MLOC_55502, MLOC_59796, MLOC_55720, MLOC_15392, MLOC_67060, MLOC_73438, MLOC_38703, MLOC_16614, MLOC_14325, MLOC_67175, MLOC_75008, MLOC_74337, MLOC_57521, MLOC_43672, MLOC_2725, MLOC_6891, MLOC_16792, MLOC_69244, MLOC_52717, MLOC_31668, MLOC_38561, MLOC_45084,
MLOC_59905, MLOC_34772, MLOC_15708, MLOC_53110, MLOC_57206, MLOC_71727, MLOC_13723, MLOC_14409, MLOC_66662, MLOC_70188, MLOC_63819, MLOC_50917, MLOC_70104, MLOC_5928, MLOC_73862, MLOC_64514, MLOC_1077, MLOC_31721, MLOC_15181, MLOC_2164, MLOC_21680, MLOC_4163, MLOC_80667, MLOC_72249, MLOC_13936,
MLOC_57389, MLOC_44423, MLOC_71202, MLOC_52830, MLOC_67219, MLOC_67423, MLOC_72136, MLOC_77958, MLOC_63357, MLOC_57844, MLOC_1061, MLOC_61594, MLOC_12097, MLOC_48354, MLOC_81525, MLOC_68162, MLOC_38476, MLOC_36404, MLOC_36786, MLOC_36637, MLOC_7399, MLOC_76457, MLOC_48282, MLOC_65292, MLOC_57149,
MLOC_15065, MLOC_8405, MLOC_56778, MLOC_80432, MLOC_43798, MLOC_18160, MLOC_77090, MLOC_68824, MLOC_58280, MLOC_74857, MLOC_36989, MLOC_15055, MLOC_59923, MLOC_12395, MLOC_55033, MLOC_37419, MLOC_38269, MLOC_59770, MLOC_65358, MLOC_10147, MLOC_45125, MLOC_17470, MLOC_57169, MLOC_15661, MLOC_82002,
MLOC_76017, MLOC_7840, MLOC_75143, MLOC_44993, MLOC_38538, MLOC_31848, MLOC_44251, MLOC_74389, MLOC_10376, MLOC_8353, MLOC_18813, MLOC_62051, MLOC_58520, MLOC_71008, MLOC_74565, MLOC_4670, MLOC_60808, MLOC_17583, MLOC_18092, MLOC_62907, MLOC_67856, MLOC_209, MLOC_32910, MLOC_72332, MLOC_41147,
MLOC_44509, MLOC_69441, MLOC_66041, MLOC_57129, MLOC_23394, MLOC_81728, MLOC_45635, MLOC_65975, MLOC_25236, MLOC_70285, MLOC_60676, MLOC_57388, MLOC_71738, MLOC_7930, MLOC_64516, MLOC_17721, MLOC_68593, MLOC_1529, MLOC_60701, MLOC_75124, MLOC_20320, MLOC_11785, MLOC_3981, MLOC_14954, MLOC_18223,
MLOC_61974, MLOC_68093, MLOC_76747, MLOC_18903, MLOC_76312, MLOC_4787, MLOC_3502, MLOC_18940, MLOC_17077, MLOC_40029, MLOC_14945, MLOC_54283, MLOC_70055, MLOC_4782, MLOC_10926, MLOC_18182, MLOC_81125, MLOC_79518, MLOC_53202, MLOC_56200, MLOC_62096, MLOC_12106, MLOC_70289, MLOC_6175, MLOC_60749,
MLOC_5225, MLOC_43163, MLOC_10271, MLOC_56581, MLOC_70472, MLOC_2815, MLOC_20296, MLOC_70092, MLOC_5056, MLOC_62610, MLOC_3945, MLOC_58461, MLOC_55261, MLOC_59382, MLOC_63006, MLOC_59570, MLOC_17775, MLOC_7493, MLOC_69574, MLOC_23316, MLOC_44618, MLOC_3723, MLOC_61465, MLOC_6407, MLOC_71301,
MLOC_54514, MLOC_81960, MLOC_69997, MLOC_55326, MLOC_56721, MLOC_16016, MLOC_13483, MLOC_71929, MLOC_22262, MLOC_77428, MLOC_54856, MLOC_27851, MLOC_43729, MLOC_54191, MLOC_64644, MLOC_65195, MLOC_70271, MLOC_51009, MLOC_76523, MLOC_80821, MLOC_14014, MLOC_25879, MLOC_34340, MLOC_43042, MLOC_63799,
MLOC_7084, MLOC_32946, MLOC_10581, MLOC_14489, MLOC_19228, MLOC_66865, MLOC_37965, MLOC_70612, MLOC_67106, MLOC_12320, MLOC_71372, MLOC_34008, MLOC_3683, MLOC_73822, MLOC_75523, MLOC_54256, MLOC_39205, MLOC_80634, MLOC_12654, MLOC_17532, MLOC_81021, MLOC_44213, MLOC_81592, MLOC_55928, MLOC_65090,
MLOC_61026, MLOC_59450, MLOC_80177, MLOC_26365, MLOC_37360, MLOC_17010, MLOC_61375, MLOC_43909, MLOC_15703, MLOC_76100, MLOC_58500, MLOC_51878, MLOC_16579, MLOC_40219, MLOC_63026, MLOC_55077, MLOC_41182, MLOC_18972, MLOC_3917, MLOC_56460, MLOC_54392, MLOC_13217, MLOC_33190, MLOC_68945, MLOC_60529,
MLOC_9892, MLOC_23900, MLOC_55056, MLOC_25126, MLOC_6134, MLOC_74492, MLOC_10119, MLOC_20318, MLOC_64878, MLOC_16945, MLOC_4038, MLOC_56289, MLOC_67139, MLOC_69338, MLOC_63719, MLOC_12286, MLOC_25411, MLOC_76490, MLOC_11786, MLOC_75184, MLOC_69653, MLOC_2502, MLOC_55150, MLOC_71517, MLOC_10656,
MLOC_81614, MLOC_31107, MLOC_40112, MLOC_81380, MLOC_53505, MLOC_69861, MLOC_75367, MLOC_38832, MLOC_73145, MLOC_64576, MLOC_37459, MLOC_63928, MLOC_52372, MLOC_67627, MLOC_18267, MLOC_22581, MLOC_73587, MLOC_5178, MLOC_49475, MLOC_71470, MLOC_54875, MLOC_54795, MLOC_8093, MLOC_14104, MLOC_76560,
MLOC_56165, MLOC_24468, MLOC_44133, MLOC_16273, MLOC_6232, MLOC_54466, MLOC_4344, MLOC_37603, MLOC_22196, MLOC_36826, MLOC_50975, MLOC_5360, MLOC_43850, MLOC_15680, MLOC_61751, MLOC_64654, MLOC_49728, MLOC_54032, MLOC_57974, MLOC_21359, MLOC_11562, MLOC_57038, MLOC_57715, MLOC_18166, MLOC_13370,
MLOC_70167, MLOC_68234, MLOC_6851, MLOC_22815, MLOC_74282, MLOC_48422, MLOC_77796, MLOC_29827, MLOC_70705, MLOC_70291, MLOC_72162, MLOC_44528, MLOC_58111, MLOC_8174, MLOC_33861, MLOC_13741, MLOC_54361, MLOC_11734, MLOC_7785, MLOC_27171, MLOC_12242, MLOC_47103, MLOC_12712, MLOC_38909, MLOC_69923,
MLOC_11267, MLOC_56497, MLOC_56903, MLOC_14744, MLOC_55288, MLOC_56652, MLOC_73113, MLOC_72009, MLOC_22426, MLOC_64731, MLOC_71436, MLOC_12185, MLOC_50278, MLOC_73193, MLOC_41525, MLOC_54382, MLOC_6195, MLOC_62632, MLOC_74417, MLOC_19876, MLOC_58931, MLOC_64743, MLOC_12066, MLOC_51087, MLOC_6017,
MLOC_37745, MLOC_69391, MLOC_17157, MLOC_66578, MLOC_11512, MLOC_30215, MLOC_68089, MLOC_43603, MLOC_37919, MLOC_70130, MLOC_38951, MLOC_17736, MLOC_78051, MLOC_55009, MLOC_34058, MLOC_67651, MLOC_58086, MLOC_54858, MLOC_8081, MLOC_37297, MLOC_13099, MLOC_25695, MLOC_55429, MLOC_79338, MLOC_54055,
MLOC_67596, MLOC_37060, MLOC_20762, MLOC_18188, MLOC_56912, MLOC_76499, MLOC_58430, MLOC_65861, MLOC_6076, MLOC_37104, MLOC_37042, MLOC_33781, MLOC_5183, MLOC_41312, MLOC_34318, MLOC_58519, MLOC_37122, MLOC_10528, MLOC_57334, MLOC_64447, MLOC_63951, MLOC_74959, MLOC_64079, MLOC_76349, MLOC_58721,
MLOC_50285, MLOC_20184, MLOC_63674, MLOC_71010, MLOC_10933, MLOC_19422, MLOC_78275, MLOC_13701, MLOC_57705, MLOC_18723, MLOC_56270, MLOC_10651, MLOC_10539, MLOC_45107, MLOC_77089, MLOC_22146, MLOC_34812, MLOC_19825, MLOC_66000, MLOC_77483, MLOC_4196, MLOC_14097, MLOC_4189, MLOC_12748, MLOC_79048,
MLOC_25537, MLOC_54885, MLOC_62963, MLOC_67455, MLOC_11777, MLOC_4492, MLOC_56524, MLOC_64461, MLOC_21003, MLOC_76729, MLOC_10762, MLOC_14289, MLOC_27322, MLOC_64084, MLOC_12052, MLOC_10839, MLOC_23846, MLOC_34307, MLOC_30102, MLOC_31273, MLOC_70096, MLOC_62889, MLOC_56968, MLOC_69800, MLOC_81464,
MLOC_67901, MLOC_51254, MLOC_4257, MLOC_62278, MLOC_75538, MLOC_55912, MLOC_6714, MLOC_69328, MLOC_14785, MLOC_4470, MLOC_78591, MLOC_64109, MLOC_51688, MLOC_24657, MLOC_9000, MLOC_59894, MLOC_14694, MLOC_76275, MLOC_4557, MLOC_25304, MLOC_3787, MLOC_4680, MLOC_61177, MLOC_77955, MLOC_16004,
MLOC_58342, MLOC_54796, MLOC_3773, MLOC_76365, MLOC_12225, MLOC_71161, MLOC_37550, MLOC_38689, MLOC_75627, MLOC_11130, MLOC_288, MLOC_26380, MLOC_18340, MLOC_74117, MLOC_15574, MLOC_5941, MLOC_59940, MLOC_55660, MLOC_57306, MLOC_17518, MLOC_15633, MLOC_65693, MLOC_44311, MLOC_78394, MLOC_34652,
MLOC_44488, MLOC_41281, MLOC_80197, MLOC_61272, MLOC_58322, MLOC_15570, MLOC_79473, MLOC_53379, MLOC_62485, MLOC_34695, MLOC_9889, MLOC_45051, MLOC_70341, MLOC_60881, MLOC_69901, MLOC_15230, MLOC_61764, MLOC_13796, MLOC_57752, MLOC_14192, MLOC_11865, MLOC_53985, MLOC_60446, MLOC_48255, MLOC_23451,
MLOC_73803, MLOC_55791, MLOC_71784, MLOC_7392, MLOC_30192, MLOC_19043, MLOC_91, MLOC_69661, MLOC_39826, MLOC_60621, MLOC_36726, MLOC_14198, MLOC_2722, MLOC_37547, MLOC_53767, MLOC_79236, MLOC_53437, MLOC_1104, MLOC_19546, MLOC_7409, MLOC_3678, MLOC_59493, MLOC_6875, MLOC_62374, MLOC_15927,
MLOC_12680, MLOC_51581, MLOC_25781, MLOC_56248, MLOC_79153, MLOC_6162, MLOC_44276, MLOC_13015, MLOC_44334, MLOC_11743, MLOC_55569, MLOC_56366, MLOC_20213, MLOC_5283, MLOC_80395, MLOC_72365, MLOC_13385, MLOC_51834, MLOC_13506, MLOC_23728, MLOC_68759, MLOC_17414, MLOC_21593, MLOC_55870, MLOC_18257,
MLOC_62988, MLOC_44760, MLOC_44303, MLOC_6354, MLOC_43857, MLOC_5229, MLOC_57659, MLOC_11523, MLOC_37098, MLOC_12146, MLOC_64358, MLOC_67259, MLOC_6034, MLOC_20991, MLOC_13188, MLOC_61861, MLOC_70161, MLOC_37796, MLOC_68774, MLOC_4865, MLOC_77032, MLOC_75769, MLOC_8734, MLOC_59501, MLOC_40170,
MLOC_69563, MLOC_59582, MLOC_77609, MLOC_58262, MLOC_12153, MLOC_34590, MLOC_57088, MLOC_11336, MLOC_3046, MLOC_58386, MLOC_55140, MLOC_51346, MLOC_58237, MLOC_58450, MLOC_52238, MLOC_21196, MLOC_31354, MLOC_52947, MLOC_6565, MLOC_36631, MLOC_17189, MLOC_15148, MLOC_885, MLOC_12017, MLOC_58722,
MLOC_15580, MLOC_57031, MLOC_80402, MLOC_70019, MLOC_2208, MLOC_59532, MLOC_54750, MLOC_3107, MLOC_55474, MLOC_53709, MLOC_12984, MLOC_73581, MLOC_27257, MLOC_55839, MLOC_55964, MLOC_81154, MLOC_45955, MLOC_54673, MLOC_4373, MLOC_36331, MLOC_58643, MLOC_61270, MLOC_42238, MLOC_16577, MLOC_18513,
MLOC_7692, MLOC_30071, MLOC_439, MLOC_61496, MLOC_17678, MLOC_7742, MLOC_59608, MLOC_48231, MLOC_74055, MLOC_78134, MLOC_67374, MLOC_24404, MLOC_66434, MLOC_56521, MLOC_17791, MLOC_39859, MLOC_64774, MLOC_70785, MLOC_79239, MLOC_13039, MLOC_43742, MLOC_68506, MLOC_58328, MLOC_59542, MLOC_61019,
MLOC_75720, MLOC_42952, MLOC_26813, MLOC_58163, MLOC_19902, MLOC_49822, MLOC_53507, MLOC_4530, MLOC_38633, MLOC_17542, MLOC_59869, MLOC_15300, MLOC_6533, MLOC_6403, MLOC_1181, MLOC_51344, MLOC_61917, MLOC_43338, MLOC_53429, MLOC_72476, MLOC_42425, MLOC_57408, MLOC_11100, MLOC_61437, MLOC_74341,
MLOC_11974, MLOC_64841, MLOC_81383, MLOC_66382, MLOC_280, MLOC_68294, MLOC_76700, MLOC_60452, MLOC_51903, MLOC_7013, MLOC_10911, MLOC_79921, MLOC_42949, MLOC_67513, MLOC_65419, MLOC_5891, MLOC_10067, MLOC_37882, MLOC_55271, MLOC_75141, MLOC_57909, MLOC_6122, MLOC_72425, MLOC_56597, MLOC_64337,
MLOC_5123, MLOC_64928, MLOC_69663, MLOC_74006, MLOC_64205, MLOC_14148, MLOC_27551, MLOC_37857, MLOC_73623, MLOC_73138, MLOC_56595, MLOC_21032, MLOC_80455, MLOC_71661, MLOC_25150, MLOC_74314, MLOC_74120, MLOC_65443, MLOC_80143, MLOC_71395, MLOC_71382, MLOC_56387, MLOC_9183, MLOC_12381, MLOC_55297,
MLOC_9184, MLOC_38467, MLOC_53022, MLOC_10435, MLOC_13376, MLOC_52059, MLOC_13446, MLOC_54676, MLOC_26492, MLOC_18380, MLOC_24962, MLOC_39992, MLOC_64437, MLOC_59394, MLOC_69367, MLOC_61883, MLOC_51747, MLOC_45576, MLOC_71846, MLOC_63683, MLOC_53578, MLOC_12333, MLOC_67799, MLOC_15900, MLOC_69703,
MLOC_18401, MLOC_37433, MLOC_60358, MLOC_77547, MLOC_14249, MLOC_55078, MLOC_1299, MLOC_74955, MLOC_74014, MLOC_71386, MLOC_44419, MLOC_43822, MLOC_60368, MLOC_6897, MLOC_16121, MLOC_79952, MLOC_61207, MLOC_54925, MLOC_80984, MLOC_5743, MLOC_54501, MLOC_44215, MLOC_11199, MLOC_70929, MLOC_44910,
MLOC_1442, MLOC_52893, MLOC_53476, MLOC_38647, MLOC_81623, MLOC_64484, MLOC_49311, MLOC_54104, MLOC_6152, MLOC_21133, MLOC_80384, MLOC_58756, MLOC_63818, MLOC_54853, MLOC_33974, MLOC_19100, MLOC_28437, MLOC_54559, MLOC_8056, MLOC_20998, MLOC_22296, MLOC_60663, MLOC_20698, MLOC_15266, MLOC_69623,
MLOC_52024, MLOC_78515, MLOC_78209, MLOC_6077, MLOC_57572, MLOC_6039, MLOC_26352, MLOC_66147, MLOC_32433, MLOC_73163, MLOC_78154, MLOC_69140, MLOC_44229, MLOC_63427, MLOC_68121, MLOC_59286, MLOC_78645, MLOC_60649, MLOC_12034, MLOC_64929, MLOC_52557, MLOC_50140, MLOC_13086, MLOC_52748, MLOC_58769,
MLOC_73533, MLOC_17615, MLOC_74801, MLOC_37353, MLOC_29559, MLOC_63798, MLOC_76450, MLOC_17564, MLOC_56342, MLOC_71773, MLOC_7530, MLOC_3091, MLOC_73402, MLOC_2142, MLOC_64498, MLOC_50612, MLOC_13618, MLOC_9768, MLOC_59261, MLOC_24056, MLOC_2616, MLOC_63257, MLOC_66518, MLOC_56106, MLOC_244,
MLOC_75510, MLOC_68230, MLOC_8892, MLOC_51938, MLOC_5444, MLOC_7057, MLOC_60840, MLOC_34940, MLOC_71762, MLOC_6843, MLOC_57632, MLOC_63433, MLOC_74504, MLOC_23906, MLOC_74207, MLOC_10411, MLOC_44385, MLOC_20697, MLOC_56421, MLOC_36561, MLOC_70688, MLOC_72278, MLOC_45055, MLOC_70902, MLOC_20645,
MLOC_19005, MLOC_55886, MLOC_17982, MLOC_77036, MLOC_37257, MLOC_51625, MLOC_21293, MLOC_70761, MLOC_43555, MLOC_36415, MLOC_7690, MLOC_7820, MLOC_73259, MLOC_55952, MLOC_19340, MLOC_58032, MLOC_54701, MLOC_39202, MLOC_12009, MLOC_19457, MLOC_11548, MLOC_2193, MLOC_26110, MLOC_64169, MLOC_33668,
MLOC_571, MLOC_5124, MLOC_69401, MLOC_52055, MLOC_28183, MLOC_75176, MLOC_66496, MLOC_39495, MLOC_13819, MLOC_59693, MLOC_73368, MLOC_68534, MLOC_68274, MLOC_27945, MLOC_72589, MLOC_33069, MLOC_59782, MLOC_13165, MLOC_43304, MLOC_59423, MLOC_76250, MLOC_2603, MLOC_61698, MLOC_5023, MLOC_9826,
MLOC_18653, MLOC_24308, MLOC_5927, MLOC_40585, MLOC_62155, MLOC_18343, MLOC_70691, MLOC_11235, MLOC_71086, MLOC_1790, MLOC_28718, MLOC_14407, MLOC_31922, MLOC_76462, MLOC_66909, MLOC_10574, MLOC_60279, MLOC_74537, MLOC_39656, MLOC_72552, MLOC_14775, MLOC_6303, MLOC_64650, MLOC_44046, MLOC_542,
MLOC_76229, MLOC_40495, MLOC_69104, MLOC_78617, MLOC_30800, MLOC_4235, MLOC_56952, MLOC_60257, MLOC_76419, MLOC_51415, MLOC_68416, MLOC_19715, MLOC_69940, MLOC_56361, MLOC_55914, MLOC_37887, MLOC_48756, MLOC_69905, MLOC_52936, MLOC_3582, MLOC_53324, MLOC_10177, MLOC_74840, MLOC_67858, MLOC_69175,
MLOC_17860, MLOC_37722, MLOC_64936, MLOC_54383, MLOC_74699, MLOC_13746, MLOC_72417, MLOC_63296, MLOC_20010, MLOC_38768, MLOC_56812, MLOC_72728, MLOC_4845, MLOC_44411, MLOC_56164, MLOC_72214, MLOC_10174, MLOC_52982, MLOC_11744, MLOC_12203, MLOC_37508, MLOC_57515, MLOC_67756, MLOC_71157, MLOC_78810,
MLOC_66479, MLOC_53234, MLOC_15462, MLOC_67854, MLOC_11591, MLOC_17932, MLOC_34425, MLOC_77004, MLOC_65427, MLOC_24707, MLOC_50930, MLOC_1705, MLOC_72577, MLOC_887, MLOC_64103, MLOC_72673, MLOC_79101, MLOC_3374, MLOC_39787, MLOC_50972, MLOC_13410, MLOC_37268, MLOC_60297, MLOC_51588, MLOC_66689

Regulon: MLOC_80197 targets
